Organism: Fusarium nygamai. Proteins placed by automatic annotation (unreviewed entries).

Member: acyl-CoA oxidase (EC 1.3.3.6). Genes: FNYG_04007 (A0A2K0WKG7)
  a 2,3-saturated acyl-CoA + O2 = a (2E)-enoyl-CoA + H2O2 [RHEA:38959]

Pathway: peroxisomal fatty acid beta-oxidation (lipid metabolism) in Fusarium nygamai.
